# Protein translocation > chloroplast > thylakoid membrane SRP insertion system > SRP43-SRP54 transit complex > component cpSRP43

Organism: Beta vulgaris subsp. vulgaris
Source: MapMan bin assignment (MapMan store resource 534)

Genes assigned to this bin (1):
- bv2_043100_ehwi

Identifier: 23.1.7.3.1
Parent bin: Protein translocation > chloroplast > thylakoid membrane SRP insertion system > SRP43-SRP54 transit complex
